Acetyl-CoA biosynthesis in Thermotalea metallivorans

Class: Metabolic intermediate biosynthesis. Proteins placed by automatic annotation (unreviewed entries).

Sub-pathway: acetyl-CoA from acetate
Step 1 of 2: acetate kinase (EC 2.7.2.1). Genes: ackA (AN619_14690, A0A140L630)
  acetate + ATP = acetyl phosphate + ADP [RHEA:11352]
